# Butanoate metabolism - Bombilactobacillus folatiphilus
KEGG pathway bfp00650
Organism: Bombilactobacillus folatiphilus (Prokaryotes > Bacteria > Bacilli > Bombilactobacillus)
Genes are placed on KEGG's reference pathway by orthology. The organism may not use every step.
Only part of this genome's gene assignments is listed here.
Class: Metabolism > Carbohydrate metabolism

Reactions:
- Acetyl-CoA <=> Acetoacetyl-CoA. 2 Acetyl-CoA <=> CoA + Acetoacetyl-CoA (R00238, EC 2.3.1.9). Catalysed by acetyl-CoA C-acetyltransferase: MOO45_06020.
- Acetoacetyl-CoA + Acetyl-CoA => (S)-3-Hydroxy-3-methylglutaryl-CoA. (S)-3-Hydroxy-3-methylglutaryl-CoA + CoA <=> Acetyl-CoA + H2O + Acetoacetyl-CoA (R01978, EC 2.3.3.10). Catalysed by hydroxymethylglutaryl-CoA synthase: MOO45_06010.
- Pyruvate => (S)-2-Acetolactate. (S)-2-Acetolactate + CO2 <=> 2 Pyruvate (R00226, EC 2.2.1.6). Catalysed by acetolactate synthase I/II/III large subunit: MOO45_06265, alsS (MOO45_06670).
- (S)-2-Acetolactate => (R)-Acetoin. (S)-2-Acetolactate <=> (R)-Acetoin + CO2 (R02948, EC 4.1.1.5). Catalysed by acetolactate decarboxylase: budA (MOO45_06665).
- (R)-Acetoin <=> (R,R)-Butane-2,3-diol. (R,R)-Butane-2,3-diol + NAD+ <=> (R)-Acetoin + NADH + H+ (R02946, EC 1.1.1.4). Catalysed by (R,R)-butanediol dehydrogenase / meso-butanediol dehydrogenase / diacetyl reductase: MOO45_07735.
- Diacetyl => (R)-Acetoin. (R)-Acetoin + NAD+ <=> Diacetyl + NADH + H+ (R02855, EC 1.1.1.303). Catalysed by (R,R)-butanediol dehydrogenase / meso-butanediol dehydrogenase / diacetyl reductase: MOO45_07735.
- meso-2,3-Butanediol <=> (S)-Acetoin. meso-2,3-Butanediol + NAD+ <=> (S)-Acetoin + NADH + H+ (R10504, EC 1.1.1.-). Catalysed by (R,R)-butanediol dehydrogenase / meso-butanediol dehydrogenase / diacetyl reductase: MOO45_07735.
